Organism: Haloferax mucosum ATCC BAA-1512. Proteins placed by automatic annotation (unreviewed entries).

Sub-pathway: sn-glycerol 3-phosphate from glycerol
Step 1 of 1: glycerol kinase (EC 2.7.1.30). Genes: glpK (C440_04503, M0IMF3), glpK (C440_00955, M0IPW1)
  glycerol + ATP = sn-glycerol 3-phosphate + ADP + H(+) [RHEA:21644]

Sub-pathway: glycerone phosphate from sn-glycerol 3-phosphate (anaerobic route)
Step 1 of 1: glycerol-3-phosphate dehydrogenase (EC 1.1.5.3). Genes: C440_00970 (M0ITS6)
  a quinone + sn-glycerol 3-phosphate = dihydroxyacetone phosphate + a quinol [RHEA:18977]

Pathway: glycerol degradation via glycerol kinase pathway (polyol metabolism) in Haloferax mucosum ATCC BAA-1512.
